Pathway: Carbon fixation pathways in prokaryotes - Salmonella bongori NCTC 12419
KEGG pathway sbg00720
Organism: Salmonella bongori NCTC 12419 (Prokaryotes > Bacteria > Enterobacteria > Salmonella)
Projected from a reference pathway through KEGG orthologs, so not all of it need apply to this organism.
Class: Metabolism > Energy metabolism

Carbon fixation is an important pathway for autotrophs living in various environments. Plants and cyanobacteria fix CO2 as organic compounds using solar energy mainly by the reductive pentose phosphate cycle (also called Calvin cycle, Calvin-Benson cycle, or Calvin-Benson-Bassham cycle). There are, at least, five additional carbon fixation pathways known to exist in autotrophic bacteria and archaea, which differ in reducing compounds, energy source, and oxygen sensitivity of enzymes. (i) The reductive citric acid cycle (Arnon-Buchanan cycle) is found in microaerophiles and anaerobes, such as green sulfur bacteria. In one complete turn of this cycle, four molecules of CO2 are fixed by the enzymes that are sensitive to oxygen, resulting in the production of one molecule of oxaloacetate, which is itself an intermediate of the cycle. (ii) The reductive acetyl-CoA pathway (Wood-Ljungdahl pathway) is found in strictly anaerobic bacteria and archaea (Proteobacteria, Planctomycetes, Spirochaetes, and Euryarchaeota), some of which are methane-forming. A bifunctional enzyme, carbon monoxide dehydrogenase/acetyl-CoA synthase, catalyzes the reactions from CO2 to CO and from CO2 to a methyl group, and then to generate acetyl-CoA. (iii) The 3-hydroxypropionate bicycle is found in some green non-sulphur bacteria of the family Chloroflexaceae. In one complete turn of this bicycle, three molecules of bicarbonate are converted into one molecule of pyruvate. In addition, this bicycle provides the secondary benefit of useful intermediates for biosynthesis: acetyl-CoA, glyoxylate, and succinyl-CoA. (iv) The hydroxypropionate-hydroxybutyrate cycle is found in aerobic Crenarchaeota, Acidianus, Metallosphaera, and Sulfolobales. Some of the intermediates and the carboxylation reactions are the same as in the 3-hydroxypropionate bicycle. One complete turn of this cycle generates two molecules of acetyl-CoA, one of which is reutilized in the the cycle and the other is removed for cell material biosynthesis. (v) The dicarboxylate-hydroxybutyrate cycle was named after its intermediates: succinate (a kind of dicarboxylate) and hydroxybutyrate. This cycle has been found only in Ignicoccus hospitals, a strictly anaerobic hyperthermophilic archaea. Recent genome study suggests that this cycle may exist in Desulfurococcales (to which Ignicoccus belongs) and Thermoproteales (a taxon close to the origin of archaea). The first half of the cycle, from acetyl-CoA to succinate-CoA, corresponds to the reductive citric acid cycle and the latter half of the cycle, from succinate-CoA to two molecules of acetyl-CoA, corresponds to the hydroxypropionate-hydroxybutyrate cycle.

Phosphate acetyltransferase-acetate kinase pathway, acetyl-CoA => acetate (module M00579, complete in this genome):
(1) Acetyl-CoA <=> Acetyl phosphate. Acetyl-CoA + Orthophosphate <=> CoA + Acetyl phosphate (R00230, EC 2.3.1.8). Catalysed by phosphate acetyltransferase: pta (SBG_2124).
(2) Acetyl phosphate <=> Acetate. ATP + Acetate <=> ADP + Acetyl phosphate (R00315, EC 2.7.2.1). Catalysed by acetate kinase: ackA (SBG_2123).

Reductive citrate cycle (Arnon-Buchanan cycle) (module M00173, partly present):
(1) Acetyl-CoA => Pyruvate. 2 Reduced ferredoxin + Acetyl-CoA + CO2 + 2 H+ <=> 2 Oxidized ferredoxin + Pyruvate + CoA (R01196, EC 1.2.7.1). Catalysed by pyruvate-ferredoxin/flavodoxin oxidoreductase: SBG_1488. Alternatively: Pyruvate + CoA + Oxidized flavodoxin <=> Acetyl-CoA + CO2 + Reduced flavodoxin (R10866, EC 1.2.8.1). Catalysed by pyruvate-ferredoxin/flavodoxin oxidoreductase: SBG_1488.
(2) Pyruvate => Phosphoenolpyruvate. ATP + Pyruvate + H2O <=> AMP + Phosphoenolpyruvate + Orthophosphate (R00199, EC 2.7.9.2). Catalysed by pyruvate, water dikinase: ppsA (SBG_1201).
(3) Phosphoenolpyruvate => Oxaloacetate. Orthophosphate + Oxaloacetate <=> H2O + Phosphoenolpyruvate + CO2 (R00345, EC 4.1.1.31). Catalysed by phosphoenolpyruvate carboxylase: ppc (SBG_3610).
(4) Oxaloacetate => (S)-Malate. (S)-Malate + NAD+ <=> Oxaloacetate + NADH + H+ (R00342, EC 1.1.1.37). Catalysed by malate dehydrogenase: mdh (SBG_2978).
(5) (S)-Malate <=> Fumarate. (S)-Malate <=> Fumarate + H2O (R01082, EC 4.2.1.2). Catalysed by fumarate hydratase D: ydhZ (SBG_1227); fumarate hydratase, class I: fumA (SBG_1295), fumB (SBG_3741); fumarate hydratase, class II: fumC (SBG_1296); fumarate hydratase E: SBG_2681.
(6) Fumarate <=> Succinate. Quinone + Succinate <=> Hydroquinone + Fumarate (R02164, EC 1.3.5.1). Catalysed by succinate dehydrogenase flavoprotein subunit: sdhA (SBG_0628); succinate dehydrogenase iron-sulfur subunit: sdhB (SBG_0629); succinate dehydrogenase cytochrome b subunit: sdhC (SBG_0626); succinate dehydrogenase membrane anchor subunit: sdhD (SBG_0627); succinate dehydrogenase flavoprotein subunit: frdA (SBG_3792); succinate dehydrogenase iron-sulfur subunit: frdB (SBG_3791); succinate dehydrogenase subunit C: frdC (SBG_3790); succinate dehydrogenase subunit D: frdD (SBG_3789).
(7) Succinate => Succinyl-CoA. ATP + Succinate + CoA <=> ADP + Orthophosphate + Succinyl-CoA (R00405, EC 6.2.1.5). Catalysed by succinyl-CoA synthetase alpha subunit: sucD (SBG_0633); succinyl-CoA synthetase beta subunit: sucC (SBG_0632).
(8) Succinyl-CoA => 2-Oxoglutarate. Reaction R01197. No gene is listed for this step.
(9) 2-Oxoglutarate => Isocitrate. Isocitrate + NADP+ <=> 2-Oxoglutarate + CO2 + NADPH + H+ (R00267, EC 1.1.1.42). Catalysed by isocitrate dehydrogenase: icdA (SBG_1073).
(10) Isocitrate => cis-Aconitate. Isocitrate <=> cis-Aconitate + H2O (R01900, EC 4.2.1.3). Catalysed by aconitate hydratase 2 / 2-methylisocitrate dehydratase: acnB (SBG_0153); aconitate hydratase A / 2-methylisocitrate dehydratase: acnA (SBG_1575).
(11) cis-Aconitate => Citrate. Citrate <=> cis-Aconitate + H2O (R01325, EC 4.2.1.3). Catalysed by aconitate hydratase 2 / 2-methylisocitrate dehydratase: acnB; aconitate hydratase A / 2-methylisocitrate dehydratase: acnA.
(12) Citrate => (3S)-Citryl-CoA. Reaction R01322. No gene is listed for this step.
(13) (3S)-Citryl-CoA => Oxaloacetate + Acetyl-CoA. Reaction R00354. No gene is listed for this step.

Further reactions:
- Acetyl-CoA => Malonyl-CoA. ATP + Acetyl-CoA + HCO3- <=> ADP + Orthophosphate + Malonyl-CoA (R00742, EC 6.4.1.2). Catalysed by acetyl-CoA carboxylase, biotin carboxylase subunit: accC (SBG_2997); acetyl-CoA carboxylase carboxyl transferase subunit alpha: accA (SBG_0223); acetyl-CoA carboxylase carboxyl transferase subunit beta: accD (SBG_2148).
- (R)-Methylmalonyl-CoA <=> Succinyl-CoA (R00833, EC 5.4.99.2). Catalysed by methylmalonyl-CoA mutase: scpA (SBG_2658).
- Acetoacetyl-CoA => Acetyl-CoA. 2 Acetyl-CoA <=> CoA + Acetoacetyl-CoA (R00238, EC 2.3.1.9). Catalysed by acetyl-CoA C-acetyltransferase: yqeF (SBG_2624).
- CO2 => Formate. CO2 + Hydrogen <=> Formate (R12754, EC 1.17.98.5). Catalysed by formate dehydrogenase (hydrogenase) / hydrogen-dependent carbon dioxide reductase: fdhF (SBG_3723).
- 10-Formyltetrahydrofolate => 5,10-Methenyltetrahydrofolate. 5,10-Methenyltetrahydrofolate + H2O <=> 10-Formyltetrahydrofolate + H+ (R01655, EC 3.5.4.9). Catalysed by methylenetetrahydrofolate dehydrogenase (NADP+) / methenyltetrahydrofolate cyclohydrolase: folD (SBG_0460).
- 5,10-Methenyltetrahydrofolate => 5,10-Methylenetetrahydrofolate. 5,10-Methylenetetrahydrofolate + NADP+ <=> 5,10-Methenyltetrahydrofolate + NADPH (R01220, EC 1.5.1.5). Catalysed by methylenetetrahydrofolate dehydrogenase (NADP+) / methenyltetrahydrofolate cyclohydrolase: folD.
- 5,10-Methylenetetrahydrofolate => 5-Methyltetrahydrofolate. 5-Methyltetrahydrofolate + NAD+ <=> 5,10-Methylenetetrahydrofolate + NADH + H+ (R07168, EC 1.5.1.54). Catalysed by methylenetetrahydrofolate reductase (NADH): metF (SBG_3604).
- Acetate => Acetyl-CoA. ATP + Acetate + CoA <=> AMP + Diphosphate + Acetyl-CoA (R00235, EC 6.2.1.1). Catalysed by acetyl-CoA synthetase: acs (SBG_3718).

Compounds on the reference map, across all species:
CO2; Pyruvate; Acetyl-CoA; 2-Oxoglutarate; Acetate; Oxaloacetate; Succinate; Glyoxylate; Formate; Phosphoenolpyruvate; Malonyl-CoA; Succinyl-CoA; Propanoyl-CoA; Tetrahydrofolate; Fumarate; 5,10-Methylenetetrahydrofolate; (S)-Malate; Citrate; 3-Oxopropanoate; Acetyl phosphate; Succinate semialdehyde; 10-Formyltetrahydrofolate; CO; HCO3-; Isocitrate; Acetoacetyl-CoA; cis-Aconitate; 5-Methyltetrahydrofolate; 5,10-Methenyltetrahydrofolate; (3S)-Citryl-CoA; (S)-Methylmalonyl-CoA; Crotonoyl-CoA; Propenoyl-CoA; 4-Hydroxybutanoic acid; (3S)-Citramalyl-CoA; 3-Hydroxypropanoate; (S)-3-Hydroxybutanoyl-CoA; (R)-Methylmalonyl-CoA; L-Malyl-CoA; 3-Hydroxypropionyl-CoA; L-erythro-3-Methylmalyl-CoA; 2-Methylfumaryl-CoA; 4-Hydroxybutyryl-CoA; 3-Methylfumaryl-CoA

Modules complete in this genome:
- Phosphate acetyltransferase-acetate kinase pathway, acetyl-CoA => acetate (M00579)

Related pathways:
- Carbon fixation by Calvin cycle
